Tyrosine, Tryptophan, and Phenylalanine Metabolism in Aestuariimicrobium kwangyangense DSM 21549
Subsystem of EMBL GEMs Aestuariimicrobium kwangyangense DSM 21549, a genome-scale metabolic model of Aestuariimicrobium kwangyangense DSM 21549. It holds 19 reactions and 23 genes.
The model file names no subsystems; reactions are grouped by the subsystem or pathway that their identifiers have in BiGG, VMH, KEGG or MetaCyc, so a group may be only a fragment of its pathway.

1. 3-deoxy-D-arabino-heptulosonate 7-phosphate synthetase, EC 2.5.1.54
   D-Erythrose 4-phosphate + H2O + Phosphoenolpyruvate -> 2-Dehydro-3-deoxy-D-arabino-heptonate 7-phosphate + Phosphate  (cytosol)
   Genes: WP_022909707.1

2. 3-dehydroquinate synthase, EC 4.2.3.4
   2-Dehydro-3-deoxy-D-arabino-heptonate 7-phosphate -> 3-Dehydroquinate + Phosphate  (cytosol)
   Genes: WP_022910292.1

3. 3-dehydroquinate dehydratase, irreversible, EC 4.2.1.10
   3-Dehydroquinate -> 3-Dehydroshikimate + H2O  (cytosol)
   Genes: WP_022909513.1 or WP_022910836.1

4. Shikimate dehydrogenase, EC 1.1.1.282
   3-Dehydroshikimate + H+ + NADPH <-> NADP+ + Shikimate  (cytosol)
   Genes: WP_026377989.1

5. Shikimate kinase, EC 2.7.1.71
   ATP + Shikimate -> ADP + H+ + Shikimate 5-phosphate  (cytosol)
   Genes: WP_022910293.1

6. 3-phosphoshikimate 1-carboxyvinyltransferase, EC 2.5.1.19
   Phosphoenolpyruvate + Shikimate 5-phosphate <-> 5-O-(1-Carboxyvinyl)-3-phosphoshikimate + Phosphate  (cytosol)
   Genes: WP_022910261.1 or WP_026378024.1

7. Chorismate synthase, EC 4.2.3.5
   5-O-(1-Carboxyvinyl)-3-phosphoshikimate -> Chorismate + Phosphate  (cytosol)
   Genes: WP_022910294.1

8. Anthranilate synthase, EC 4.1.3.27
   Chorismate + L-Glutamine -> Anthranilate + L-Glutamate + H+ + Pyruvate  (cytosol)
   Genes: WP_022910332.1 or WP_084707622.1 or WP_084707623.1

9. Anthranilate phosphoribosyltransferase, EC 2.4.2.18
   Anthranilate + 5-Phospho-alpha-D-ribose 1-diphosphate -> Diphosphate + N-(5-Phospho-D-ribosyl)anthranilate  (cytosol)
   Genes: WP_022909690.1 or WP_084707623.1

10. Phosphoribosylanthranilate isomerase (irreversible), EC 5.3.1.24
   N-(5-Phospho-D-ribosyl)anthranilate -> 1-(2-Carboxyphenylamino)-1-deoxy-D-ribulose 5-phosphate  (cytosol)
   Genes: WP_022910314.1

11. Indole-3-glycerol-phosphate synthase, EC 4.1.1.48
   1-(2-Carboxyphenylamino)-1-deoxy-D-ribulose 5-phosphate + H+ -> C'-(3-Indolyl)-glycerol 3-phosphate + CO2 + H2O  (cytosol)
   Genes: WP_022910329.1

12. Tryptophan synthase (indoleglycerol phosphate), EC 4.2.1.20
   C'-(3-Indolyl)-glycerol 3-phosphate + L-Serine -> Glyceraldehyde 3-phosphate + H2O + L-Tryptophan  (cytosol)
   Genes: WP_022909570.1 or (WP_022910327.1 and WP_026378001.1)

13. Tryptophan synthase (indoleglycerol phosphate), EC 4.2.1.20
   C'-(3-Indolyl)-glycerol 3-phosphate -> Glyceraldehyde 3-phosphate + Indole  (cytosol)
   Genes: WP_022910327.1 and WP_026378001.1

14. Tryptophan synthase (indole), EC 4.2.1.20
   Indole + L-Serine -> H2O + L-Tryptophan  (cytosol)
   Genes: WP_022909570.1 or (WP_022910327.1 and WP_026378001.1)

15. Phenylalanine transaminase, EC 2.6.1.9
   2-Oxoglutarate + L-Phenylalanine <-> L-Glutamate + Phenylpyruvate  (cytosol)
   Genes: WP_022910956.1 or WP_040437848.1 or WP_084707579.1

16. Tyrosine transaminase, EC 2.6.1.1, 2.6.1.5, 2.6.1.57
   2-Oxoglutarate + L-Tyrosine <-> 3-(4-Hydroxyphenyl)pyruvate + L-Glutamate  (cytosol)
   Genes: WP_022910956.1 or WP_040437848.1

17. Chorismate mutase, EC 5.4.99.5
   Chorismate -> Prephenate  (cytosol)
   Genes: WP_022910751.1

18. Prephenate dehydrogenase, EC 1.3.1.12
   NAD+ + Prephenate -> 3-(4-Hydroxyphenyl)pyruvate + CO2 + NADH  (cytosol)
   Genes: WP_022910261.1 or WP_022910751.1

19. Prephenate dehydratase, EC 4.2.1.91
   H+ + Prephenate -> CO2 + H2O + Phenylpyruvate  (cytosol)
   Genes: WP_022909145.1

Genes: WP_022909690.1, WP_084707623.1, WP_022910332.1, WP_084707622.1, WP_022910751.1, WP_022910294.1, WP_022909707.1, WP_022910292.1, WP_022909513.1, WP_022910836.1, WP_022910329.1, WP_022910956.1, WP_040437848.1, WP_084707579.1, WP_022910261.1, WP_022909145.1, WP_022910314.1, WP_026378024.1, WP_026377989.1, WP_022910293.1, WP_022909570.1, WP_022910327.1, WP_026378001.1